A KEGG organism pathway
Organism: Rossellomorea vietnamensis (Prokaryotes > Bacteria > Bacilli > Rossellomorea)
Derived from the reference map by orthology, which does not show that the pathway is active here.

[Reaction sequence 1]
Step 1: L-Aspartate => Iminoaspartate. L-Aspartate + Oxygen <=> Iminoaspartate + Hydrogen peroxide (R00481, EC 1.4.3.16). Catalysed by L-aspartate oxidase: nadB (FHE72_15855).
Step 2: Iminoaspartate => Quinolinate. Quinolinate + 2 H2O + Orthophosphate <=> Iminoaspartate + Glycerone phosphate (R04292, EC 2.5.1.72). Catalysed by quinolinate synthase: nadA (FHE72_15845).
Step 3: Quinolinate => Nicotinate D-ribonucleotide. Nicotinate D-ribonucleotide + Diphosphate + CO2 <=> Quinolinate + 5-Phospho-alpha-D-ribose 1-diphosphate (R03348, EC 2.4.2.19). Catalysed by nicotinate-nucleotide pyrophosphorylase (carboxylating): nadC (FHE72_15850).
Step 4: Nicotinate D-ribonucleotide <=> Deamino-NAD+. ATP + Nicotinate D-ribonucleotide <=> Diphosphate + Deamino-NAD+ (R03005, EC 2.7.7.18). Catalysed by nicotinate-nucleotide adenylyltransferase: FHE72_15430.
Step 5: Deamino-NAD+ => NAD+. ATP + Deamino-NAD+ + Ammonia <=> AMP + Diphosphate + NAD+ (R00189, EC 6.3.1.5). Catalysed by NAD+ synthase: nadE (FHE72_01985).

[Further reactions]
* Succinate semialdehyde => Succinate. Succinate semialdehyde + NAD+ + H2O <=> Succinate + NADH + H+ (R00713, EC 1.2.1.16). Catalysed by succinate-semialdehyde dehydrogenase / glutarate-semialdehyde dehydrogenase: FHE72_06075.
* Succinate semialdehyde => Succinate. Succinate semialdehyde + NADP+ + H2O <=> Succinate + NADPH + H+ (R00714, EC 1.2.1.16, 1.2.1.79). Catalysed by succinate-semialdehyde dehydrogenase / glutarate-semialdehyde dehydrogenase: FHE72_06075.
* Nicotinate D-ribonucleotide <=> Nicotinate. Nicotinate D-ribonucleotide + Diphosphate + ADP + Orthophosphate <=> Nicotinate + 5-Phospho-alpha-D-ribose 1-diphosphate + ATP + H2O + H+ (R01724, EC 6.3.4.21). Catalysed by nicotinate phosphoribosyltransferase: FHE72_01980, FHE72_18300.
* Nicotinate D-ribonucleotide => Nicotinate D-ribonucleoside. Nicotinate D-ribonucleotide + H2O <=> Nicotinate D-ribonucleoside + Orthophosphate (R03346, EC 3.1.3.5). Catalysed by 5'-nucleotidase / UDP-sugar diphosphatase: FHE72_16220.
* Nicotinate D-ribonucleoside <=> Nicotinate. Nicotinate D-ribonucleoside + Orthophosphate <=> Nicotinate + alpha-D-Ribose 1-phosphate + H+ (R02295, EC 2.4.2.1). Catalysed by purine-nucleoside phosphorylase: FHE72_14325; purine-nucleoside phosphorylase: deoD (FHE72_13365).
* Nicotinamide D-ribonucleotide <=> NAD+. ATP + Nicotinamide D-ribonucleotide <=> Diphosphate + NAD+ (R00137, EC 2.7.7.18). Catalysed by nicotinate-nucleotide adenylyltransferase: FHE72_15430.
* NAD+ => NADP+. ATP + NAD+ <=> ADP + NADP+ (R00104, EC 2.7.1.23). Catalysed by NAD+ kinase: FHE72_08270, FHE72_18020.
* Nicotinamide D-ribonucleotide => Nicotinamide-beta-riboside. Nicotinamide D-ribonucleotide + H2O <=> Nicotinamide-beta-riboside + Orthophosphate (R02323, EC 3.1.3.5). Catalysed by 5'-nucleotidase / UDP-sugar diphosphatase: FHE72_16220.
* Nicotinamide-beta-riboside <=> Nicotinamide. Nicotinamide-beta-riboside + Orthophosphate <=> Nicotinamide + alpha-D-Ribose 1-phosphate (R02294, EC 2.4.2.1). Catalysed by purine-nucleoside phosphorylase: FHE72_14325; purine-nucleoside phosphorylase: deoD.

Name of this pathway: Nicotinate and nicotinamide metabolism - Rossellomorea vietnamensis
KEGG pathway bvq00760
Class: Metabolism > Metabolism of cofactors and vitamins

[Modules complete in this genome]
* NAD biosynthesis, aspartate => quinolinate => NAD (M00115)
